Glycerol degradation via glycerol kinase pathway in Leptolinea tardivitalis

Class: Polyol metabolism. Proteins placed by automatic annotation (unreviewed entries).

Sub-pathway: sn-glycerol 3-phosphate from glycerol
Step 1 of 1: glycerol kinase (EC 2.7.1.30). Genes: glpK (ADM99_06040, A0A0P6WTY3)
  glycerol + ATP = sn-glycerol 3-phosphate + ADP + H(+) [RHEA:21644]
